One subsystem of EMBL GEMs Sulfitobacter guttiformis KCTC 32187, a genome-scale metabolic model of Sulfitobacter guttiformis KCTC 32187: 5 reactions and 6 genes.
The model file names no subsystems; reactions are grouped by the subsystem or pathway that their identifiers have in BiGG, VMH, KEGG or MetaCyc, so a group may be only a fragment of its pathway.

- FAD + Glycerol 3-phosphate => Dihydroxyacetone phosphate + FADH2 in the cytosol. Glycerol-3-phosphate dehydrogenase (FAD) (EC 1.1.99.5), encoded by WP_025063141.1.
- H+ + NADPH + Succinic semialdehyde <=> Gamma-hydroxybutyrate + NADP+ in the cytosol. Gamma-hydroxybutyrate dehydrogenase (NADPH) (EC 1.1.1.-, 1.1.1.), encoded by WP_025062821.1.
- Myo-Inositol + NAD+ => H+ + NADH + 2-Inosose in the cytosol. Inositol 2-dehydrogenase (EC 1.1.1.18), encoded by WP_025060989.1.
- Acetoacetate + Succinyl-CoA => Acetoacetyl-CoA + Succinate in the cytosol. 3-oxoacid CoA-transferase (Succinyl-CoA: acetoacetate) (EC 2.8.3.5), encoded by WP_025063003.1 or WP_025063004.1 or (WP_025063003.1 and WP_025063004.1).
- ATP + Phosphate + Pyruvate => AMP + H+ + Phosphoenolpyruvate + Diphosphate in the cytosol. Pyruvate,phosphate dikinase. (EC 2.7.9.1), encoded by WP_025061544.1.

Subsystem: Central Metabolism